# Phytohormone action > signalling peptides > CRP (cysteine-rich-peptide) category > STIG1-peptide activity > STIG1/GRI-precursor polypeptide

Organism: Malus domestica
Source: MapMan bin assignment (PLAZA 5.0)

Genes assigned to this bin (15):
MD03G1197000, MD03G1228400, MD05G1350300, MD05G1350400, MD05G1350500, MD07G1060200, MD07G1060300, MD10G1324900, MD10G1325000, MD10G1325100, MD10G1325200, MD10G1325300, MD11G1211300, MD11G1212900, MD11G1213000

Identifier: 11.10.2.2.1
Parent bin: Phytohormone action > signalling peptides > CRP (cysteine-rich-peptide) category > STIG1-peptide activity
